A KEGG organism pathway
Organism: Pseudoalteromonas lipolytica (Prokaryotes > Bacteria > other Gammaproteobacteria > Pseudoalteromonas)
Projected from a reference pathway through KEGG orthologs, so not all of it need apply to this organism.

Reactions
Geranoyl-CoA => 3-(4-Methylpent-3-en-1-yl)pent-2-enedioyl-CoA. ATP + Geranoyl-CoA + HCO3- <=> ADP + Orthophosphate + 3-(4-Methylpent-3-en-1-yl)pent-2-enedioyl-CoA (R03494, EC 6.4.1.5). Catalysed by geranyl-CoA carboxylase beta subunit: D0907_20215.
3-Hydroxy-3-(4-methylpent-3-en-1-yl)glutaryl-CoA => 7-Methyl-3-oxo-6-octenoyl-CoA. 3-Hydroxy-3-(4-methylpent-3-en-1-yl)glutaryl-CoA <=> 7-Methyl-3-oxo-6-octenoyl-CoA + Acetate (R08090, EC 4.1.3.4). Catalysed by hydroxymethylglutaryl-CoA lyase: D0907_07970.
7-Methyl-3-oxo-6-octenoyl-CoA => 5-Methylhex-4-enoyl-CoA. 7-Methyl-3-oxo-6-octenoyl-CoA + CoA <=> 5-Methylhex-4-enoyl-CoA + Acetyl-CoA (R08091, EC 2.3.1.16). Catalysed by acetyl-CoA acyltransferase: fadA (D0907_00260), fadI (D0907_05055).
(2E)-5-Methylhexa-2,4-dienoyl-CoA => 3-Hydroxy-5-methylhex-4-enoyl-CoA. (2E)-5-Methylhexa-2,4-dienoyl-CoA + H2O <=> 3-Hydroxy-5-methylhex-4-enoyl-CoA (R08093, EC 4.2.1.17). Catalysed by 3-hydroxyacyl-CoA dehydrogenase / enoyl-CoA hydratase / 3-hydroxybutyryl-CoA epimerase: fadJ (D0907_05060); 3-hydroxyacyl-CoA dehydrogenase / enoyl-CoA hydratase / 3-hydroxybutyryl-CoA epimerase / enoyl-CoA isomerase: fadB (D0907_00265).
3-Hydroxy-5-methylhex-4-enoyl-CoA => 5-Methyl-3-oxo-4-hexenoyl-CoA. 3-Hydroxy-5-methylhex-4-enoyl-CoA + NAD+ <=> 5-Methyl-3-oxo-4-hexenoyl-CoA + NADH + H+ (R08094, EC 1.1.1.35). Catalysed by 3-hydroxyacyl-CoA dehydrogenase / enoyl-CoA hydratase / 3-hydroxybutyryl-CoA epimerase: fadJ; 3-hydroxyacyl-CoA dehydrogenase / enoyl-CoA hydratase / 3-hydroxybutyryl-CoA epimerase / enoyl-CoA isomerase: fadB.
5-Methyl-3-oxo-4-hexenoyl-CoA => 3-Methylcrotonyl-CoA. 5-Methyl-3-oxo-4-hexenoyl-CoA + CoA <=> 3-Methylcrotonyl-CoA + Acetyl-CoA (R08095, EC 2.3.1.16). Catalysed by acetyl-CoA acyltransferase: fadA, fadI.
cis-2-Methyl-5-isopropylhexa-2,5-dienoyl-CoA => 3-Hydroxy-2,6-dimethyl-5-methylene-heptanoyl-CoA. cis-2-Methyl-5-isopropylhexa-2,5-dienoyl-CoA + H2O <=> 3-Hydroxy-2,6-dimethyl-5-methylene-heptanoyl-CoA (R06411, EC 4.2.1.17). Catalysed by 3-hydroxyacyl-CoA dehydrogenase / enoyl-CoA hydratase / 3-hydroxybutyryl-CoA epimerase: fadJ; 3-hydroxyacyl-CoA dehydrogenase / enoyl-CoA hydratase / 3-hydroxybutyryl-CoA epimerase / enoyl-CoA isomerase: fadB.
trans-2-Methyl-5-isopropylhexa-2,5-dienoyl-CoA => 3-Hydroxy-2,6-dimethyl-5-methylene-heptanoyl-CoA. trans-2-Methyl-5-isopropylhexa-2,5-dienoyl-CoA + H2O <=> 3-Hydroxy-2,6-dimethyl-5-methylene-heptanoyl-CoA (R06412, EC 4.2.1.17). Catalysed by 3-hydroxyacyl-CoA dehydrogenase / enoyl-CoA hydratase / 3-hydroxybutyryl-CoA epimerase: fadJ; 3-hydroxyacyl-CoA dehydrogenase / enoyl-CoA hydratase / 3-hydroxybutyryl-CoA epimerase / enoyl-CoA isomerase: fadB.
Links (R)-(+)-Citronellal and Citronellate. (R)-(+)-Citronellal + NAD+ + H2O <=> Citronellate + NADH + H+ (R08087, EC 1.2.1.-). Catalysed by citronellol/citronellal dehydrogenase: D0907_20210.
Links (S)-(-)-Citronellal and Citronellate. (S)-(-)-Citronellal + NAD+ + H2O <=> Citronellate + NADH + H+ (R08096, EC 1.2.1.-). Catalysed by citronellol/citronellal dehydrogenase: D0907_20210.
Links beta-Citronellol and (R)-(+)-Citronellal. beta-Citronellol + NAD+ <=> (R)-(+)-Citronellal + NADH + H+ (R10125, EC 1.1.1.-). Catalysed by citronellol/citronellal dehydrogenase: D0907_20210.
Links (-)-Citronellol and (S)-(-)-Citronellal. (-)-Citronellol + NAD+ <=> (S)-(-)-Citronellal + NADH + H+ (R10126, EC 1.1.1.-). Catalysed by citronellol/citronellal dehydrogenase: D0907_20210.

Name of this pathway: Pinene, camphor and geraniol degradation - Pseudoalteromonas lipolytica
KEGG pathway pdj00907
Class: Metabolism > Metabolism of terpenoids and polyketides
